# Ribosome - Leisingera aquaemixtae
KEGG pathway laqu03010
Organism: Leisingera aquaemixtae (Prokaryotes > Bacteria > Alphaproteobacteria > Leisingera)
Genes are placed on KEGG's reference pathway by orthology. The organism may not use every step.
Class: Genetic Information Processing > Translation

Genes
* R2C4_02005: 30S ribosomal protein S1 [K02945]
* rpsB (R2C4_08915): 30S ribosomal protein S2 [K02967]
* rpsC (R2C4_16015): 30S ribosomal protein S3 [K02982]
* rpsD (R2C4_12785): 30S ribosomal protein S4 [K02986]
* R2C4_15940: 30S ribosomal protein S5 [K02988]
* R2C4_09555: 30S ribosomal protein S6 [K02990]
* rpsG (R2C4_16080): 30S ribosomal protein S7 [K02992]
* rpsH (R2C4_15955): 30S ribosomal protein S8 [K02994]
* rpsI (R2C4_07940): 30S ribosomal protein S9 [K02996]
* rpsJ (R2C4_16060): 30S ribosomal protein S10 [K02946]
* rpsK (R2C4_15885): 30S ribosomal protein S11 [K02948]
* R2C4_16085: 30S ribosomal protein S12 [K02950]
* rpsM (R2C4_15890): 30S ribosomal protein S13 [K02952]
* rpsN (R2C4_15960): 30S ribosomal protein S14 [K02954]
* rpsO (R2C4_17115): 30S ribosomal protein S15 [K02956]
* rpsP (R2C4_16580): 30S ribosomal protein S16 [K02959]
* rpsQ (R2C4_15980): 30S ribosomal protein S17 [K02961]
* rpsR (R2C4_09560): 30S ribosomal protein S18 [K02963]
* rpsS (R2C4_16025): 30S ribosomal protein S19 [K02965]
* R2C4_17245: 30S ribosomal protein S20 [K02968]
* rpsU (R2C4_14395): 30S ribosomal protein S21 [K02970]
* R2C4_16120: 50S ribosomal protein L1 [K02863]
* rplB (R2C4_16030): 50S ribosomal protein L2 [K02886]
* R2C4_16055: 50S ribosomal protein L3 [K02906]
* rplD (R2C4_16050): 50S ribosomal protein L4 [K02926]
* rplE (R2C4_15965): 50S ribosomal protein L5 [K02931]
* R2C4_15950: 50S ribosomal protein L6 [K02933]
* R2C4_16110: 50S ribosomal protein L7/L12 [K02935]
* R2C4_09565: 50S ribosomal protein L9 [K02939]
* R2C4_16115: 50S ribosomal protein L10 [K02864]
* rplK (R2C4_16125): 50S ribosomal protein L11 [K02867]
* rplM (R2C4_07935): 50S ribosomal protein L13 [K02871]
* rplN (R2C4_15975): 50S ribosomal protein L14 [K02874]
* R2C4_15910: 50S ribosomal protein L15 [K02876]
* rplP (R2C4_16010): 50S ribosomal protein L16 [K02878]
* R2C4_15875: 50S ribosomal protein L17 [K02879]
* R2C4_15945: 50S ribosomal protein L18 [K02881]
* R2C4_16610: 50S ribosomal protein L19 [K02884]
* rplT (R2C4_14495): 50S ribosomal protein L20 [K02887]
* rplU (R2C4_08865): 50S ribosomal protein L21 [K02888]
* R2C4_16020: 50S ribosomal protein L22 [K02890]
* R2C4_16045: 50S ribosomal protein L23 [K02892]
* R2C4_15970: 50S ribosomal protein L24 [K02895]
* R2C4_02070: 50S ribosomal protein L25/general stress protein Ctc [K02897]
* R2C4_08870: 50S ribosomal protein L27 [K02899]
* R2C4_12125: 50S ribosomal protein L28 [K02902]
* R2C4_15985: 50S ribosomal protein L29 [K02904]
* rpmD (R2C4_15935): 50S ribosomal protein L30 [K02907]
* R2C4_16615: 50S ribosomal protein L31 [K02909]
* R2C4_07155: 50S ribosomal protein L32 [K02911]
* rpmG (R2C4_11480): 50S ribosomal protein L33 [K02913]
* R2C4_15730: 50S ribosomal protein L34 [K02914]
* rpmI (R2C4_14500): 50S ribosomal protein L35 [K02916]
* R2C4_16970: 50S ribosomal protein L36 [K02919]
* R2C4_03015: 16S ribosomal RNA [K01977]
* R2C4_16910: 16S ribosomal RNA [K01977]
* R2C4_16735: 16S ribosomal RNA [K01977]
* R2C4_13205: 16S ribosomal RNA [K01977]
* R2C4_03030: 23S ribosomal RNA [K01980]
* R2C4_13190: 23S ribosomal RNA [K01980]
* R2C4_16720: 23S ribosomal RNA [K01980]
* R2C4_16895: 23S ribosomal RNA [K01980]
* rrf (R2C4_03035): 5S ribosomal RNA [K01985]
* rrf (R2C4_13185): 5S ribosomal RNA [K01985]
* rrf (R2C4_16890): 5S ribosomal RNA [K01985]
* rrf (R2C4_16715): 5S ribosomal RNA [K01985]
